Pathway: Porphyrin metabolism - Obesumbacterium proteus
KEGG pathway opo00860
Organism: Obesumbacterium proteus (Prokaryotes > Bacteria > Enterobacteria > Obesumbacterium)
The steps and any description are KEGG's general ones. This genome's genes are matched to them by orthology.
Class: Metabolism > Metabolism of cofactors and vitamins

Heme biosynthesis, plants and bacteria, glutamate => heme (module M00121, complete in this genome):
(1) L-Glutamate => L-Glutamyl-tRNA(Glu). tRNA(Glu) + L-Glutamate + ATP <=> L-Glutamyl-tRNA(Glu) + Diphosphate + AMP (R05578, EC 6.1.1.17). Catalysed by glutamyl-tRNA synthetase: gltX (DSM2777_12585).
(2) L-Glutamyl-tRNA(Glu) => (S)-4-Amino-5-oxopentanoate. L-Glutamyl-tRNA(Glu) + NADPH + H+ <=> (S)-4-Amino-5-oxopentanoate + tRNA(Glu) + NADP+ (R04109, EC 1.2.1.70). Catalysed by glutamyl-tRNA reductase: hemA (DSM2777_09605).
(3) (S)-4-Amino-5-oxopentanoate => 5-Aminolevulinate. 5-Aminolevulinate <=> (S)-4-Amino-5-oxopentanoate (R02272, EC 5.4.3.8). Catalysed by glutamate-1-semialdehyde 2,1-aminomutase: DSM2777_20940.
(4) 5-Aminolevulinate => Porphobilinogen. 2 5-Aminolevulinate <=> Porphobilinogen + 2 H2O (R00036, EC 4.2.1.24). Catalysed by porphobilinogen synthase: DSM2777_01900.
(5) Porphobilinogen => Hydroxymethylbilane. 4 Porphobilinogen + H2O <=> Hydroxymethylbilane + 4 Ammonia (R00084, EC 2.5.1.61). Catalysed by hydroxymethylbilane synthase: hemC (DSM2777_02205).
(6) Hydroxymethylbilane => Uroporphyrinogen III. Hydroxymethylbilane <=> Uroporphyrinogen III + H2O (R03165, EC 4.2.1.75). Catalysed by uroporphyrinogen-III synthase: hemD (DSM2777_02210).
(7) Uroporphyrinogen III => Coproporphyrinogen III. Uroporphyrinogen III <=> Coproporphyrinogen III + 4 CO2 (R03197, EC 4.1.1.37). Catalysed by uroporphyrinogen decarboxylase: hemE (DSM2777_01695).
(8) Coproporphyrinogen III => Protoporphyrinogen IX. Coproporphyrinogen III + Oxygen <=> Protoporphyrinogen IX + 2 CO2 + 2 H2O (R03220, EC 1.3.3.3). Catalysed by coproporphyrinogen III oxidase: DSM2777_12420. Alternatively: Coproporphyrinogen III + 2 S-Adenosyl-L-methionine <=> Protoporphyrinogen IX + 2 CO2 + 2 L-Methionine + 2 5'-Deoxyadenosine (R06895, EC 1.3.98.3). Catalysed by oxygen-independent coproporphyrinogen III oxidase: DSM2777_03595.
(9) Protoporphyrinogen IX => Protoporphyrin. Protoporphyrinogen IX + 3 Quinone <=> Protoporphyrin + 3 Hydroquinone (R09489, EC 1.3.5.3). Catalysed by menaquinone-dependent protoporphyrinogen oxidase: DSM2777_01850.
(10) Protoporphyrin => Heme. Protoporphyrin + Fe2+ <=> Heme + 2 H+ (R00310, EC 4.98.1.1). Catalysed by protoporphyrin/coproporphyrin ferrochelatase: DSM2777_11940.

Cobalamin biosynthesis, cobyrinate a,c-diamide => cobalamin (module M00122, complete in this genome):
(1) Cob(II)yrinate a,c diamide => Adenosyl cobyrinate a,c diamide. 2 ATP + 2 Cob(II)yrinate a,c diamide + [Reduced NADPH---hemoprotein reductase] <=> 2 Triphosphate + 2 Adenosyl cobyrinate a,c diamide + [Oxidized NADPH---hemoprotein reductase] (R12184, EC 2.5.1.17). Catalysed by cob(I)alamin adenosyltransferase: DSM2777_13960, DSM2777_15685.
(2) Adenosyl cobyrinate a,c diamide => Adenosyl cobyrinate hexaamide. Adenosyl cobyrinate a,c diamide + 4 L-Glutamine + 4 ATP + 4 H2O <=> Adenosyl cobyrinate hexaamide + 4 L-Glutamate + 4 Orthophosphate + 4 ADP (R05225, EC 6.3.5.10). Catalysed by adenosylcobyric acid synthase: DSM2777_13935, DSM2777_20745.
(3) Adenosyl cobyrinate hexaamide => Adenosyl cobinamide. ATP + Adenosyl cobyrinate hexaamide + (R)-1-Aminopropan-2-ol <=> ADP + Orthophosphate + Adenosyl cobinamide (R07302, EC 6.3.1.10). Catalysed by adenosylcobinamide-phosphate synthase: DSM2777_20820.
(4) Adenosyl cobinamide => Adenosyl cobinamide phosphate. Adenosyl cobinamide + ATP <=> Adenosyl cobinamide phosphate + ADP (R05221, EC 2.7.1.156). Catalysed by adenosylcobinamide kinase / adenosylcobinamide-phosphate guanylyltransferase: cobU (DSM2777_20740). Alternatively: Adenosyl cobinamide + GTP <=> Adenosyl cobinamide phosphate + GDP (R06558, EC 2.7.1.156). Catalysed by adenosylcobinamide kinase / adenosylcobinamide-phosphate guanylyltransferase: cobU.
  Alternative to steps 3-4: Adenosyl cobyrinate hexaamide => Adenosyl cobinamide phosphate. Adenosyl cobyrinate hexaamide + D-1-Aminopropan-2-ol O-phosphate + ATP <=> Adenosyl cobinamide phosphate + ADP + Orthophosphate (R06529, EC 6.3.1.10). Catalysed by adenosylcobinamide-phosphate synthase: DSM2777_20820.
(5) Adenosyl cobinamide phosphate => Adenosine-GDP-cobinamide. Adenosyl cobinamide phosphate + GTP <=> Adenosine-GDP-cobinamide + Diphosphate (R05222, EC 2.7.7.62). Catalysed by adenosylcobinamide kinase / adenosylcobinamide-phosphate guanylyltransferase: cobU.
(6) New starting compound: Dimethylbenzimidazole => N1-(5-Phospho-alpha-D-ribosyl)-5,6-dimethylbenzimidazole. Nicotinate D-ribonucleotide + Dimethylbenzimidazole <=> Nicotinate + N1-(5-Phospho-alpha-D-ribosyl)-5,6-dimethylbenzimidazole + H+ (R04148, EC 2.4.2.21). Catalysed by nicotinate-nucleotide--dimethylbenzimidazole phosphoribosyltransferase: cobT (DSM2777_13945), cobT (DSM2777_20735).
(7) N1-(5-Phospho-alpha-D-ribosyl)-5,6-dimethylbenzimidazole => alpha-Ribazole. N1-(5-Phospho-alpha-D-ribosyl)-5,6-dimethylbenzimidazole + H2O <=> alpha-Ribazole + Orthophosphate (R04594, EC 3.1.3.73). Catalysed by alpha-ribazole phosphatase: DSM2777_15680.
(8) Adenosine-GDP-cobinamide + alpha-Ribazole => Cobamide coenzyme. Cobamide coenzyme + GMP <=> Adenosine-GDP-cobinamide + alpha-Ribazole (R05223, EC 2.7.8.26). Catalysed by adenosylcobinamide-GDP ribazoletransferase: cobS (DSM2777_13940), cobS (DSM2777_15675).

Siroheme biosynthesis, glutamyl-tRNA => siroheme (module M00846, complete in this genome):
(1) L-Glutamyl-tRNA(Glu) => (S)-4-Amino-5-oxopentanoate. Reaction R04109 (hemA), as in step 2 of module M00121.
(2) (S)-4-Amino-5-oxopentanoate => 5-Aminolevulinate. Reaction R02272 (DSM2777_20940), as in step 3 of module M00121.
(3) 5-Aminolevulinate => Porphobilinogen. Reaction R00036 (DSM2777_01900), as in step 4 of module M00121.
(4) Porphobilinogen => Hydroxymethylbilane. Reaction R00084 (hemC), as in step 5 of module M00121.
(5) Hydroxymethylbilane => Uroporphyrinogen III. Reaction R03165 (hemD), as in step 6 of module M00121.
(6) Uroporphyrinogen III => Precorrin 2. 2 S-Adenosyl-L-methionine + Uroporphyrinogen III <=> 2 S-Adenosyl-L-homocysteine + Precorrin 2 (R03194, EC 2.1.1.107). Catalysed by uroporphyrin-III C-methyltransferase / precorrin-2 dehydrogenase / sirohydrochlorin ferrochelatase: cysG (DSM2777_04910); uroporphyrin-III C-methyltransferase: DSM2777_13885; uroporphyrin-III C-methyltransferase: DSM2777_02215.
(7) Precorrin 2 => Sirohydrochlorin. Precorrin 2 + NAD+ <=> Sirohydrochlorin + NADH + H+ (R03947, EC 1.3.1.76). Catalysed by uroporphyrin-III C-methyltransferase / precorrin-2 dehydrogenase / sirohydrochlorin ferrochelatase: cysG.
(8) Sirohydrochlorin => Siroheme. Siroheme + 2 H+ <=> Fe2+ + Sirohydrochlorin (R02864, EC 4.99.1.4). Catalysed by uroporphyrin-III C-methyltransferase / precorrin-2 dehydrogenase / sirohydrochlorin ferrochelatase: cysG.

Cobalamin biosynthesis, anaerobic, uroporphyrinogen III => sirohydrochlorin => cobyrinate a,c-diamide (module M00924, partly present):
(1) Uroporphyrinogen III => Precorrin 2. Reaction R03194 (cysG, DSM2777_13885, DSM2777_02215), as in step 6 of module M00846.
(2) Precorrin 2 => Sirohydrochlorin. Reaction R03947 (cysG), as in step 7 of module M00846.
(3) Sirohydrochlorin => Cobalt-sirohydrochlorin. Sirohydrochlorin + Cobalt ion <=> Cobalt-sirohydrochlorin + 2 H+ (R05807, EC 4.99.1.3). Catalysed by sirohydrochlorin cobaltochelatase: DSM2777_20775.
(4) Cobalt-sirohydrochlorin => Cobalt-factor III. Cobalt-sirohydrochlorin + S-Adenosyl-L-methionine <=> Cobalt-factor III + S-Adenosyl-L-homocysteine (R05808, EC 2.1.1.151). Catalysed by precorrin-2/cobalt-factor-2 C20-methyltransferase: DSM2777_13910, DSM2777_20770.
(5) Cobalt-factor III => Cobalt-precorrin 4. S-Adenosyl-L-methionine + Cobalt-factor III + Reduced acceptor <=> S-Adenosyl-L-homocysteine + Cobalt-precorrin 4 + Acceptor (R11580, EC 2.1.1.272). Catalysed by precorrin-3B C17-methyltransferase / cobalt-factor III methyltransferase: cbiH (DSM2777_13905).
(6) Cobalt-precorrin 4 => Cobalt-precorrin 5A. Cobalt-precorrin 4 + S-Adenosyl-L-methionine <=> Cobalt-precorrin 5A + S-Adenosyl-L-homocysteine (R05810, EC 2.1.1.271). Catalysed by precorrin-4/cobalt-precorrin-4 C11-methyltransferase: cbiF (DSM2777_13900), cbiF (DSM2777_20795).
(7) Cobalt-precorrin 5A => Cobalt-precorrin 5B. Cobalt-precorrin 5A + H2O <=> Cobalt-precorrin 5B + Acetaldehyde (R07772, EC 3.7.1.12). Catalysed by cobalt-precorrin 5A hydrolase: DSM2777_20790.
(8) Cobalt-precorrin 5B => Cobalt-precorrin 6. Cobalt-precorrin 5B + S-Adenosyl-L-methionine <=> Cobalt-precorrin 6 + S-Adenosyl-L-homocysteine (R07773, EC 2.1.1.195). Catalysed by cobalt-precorrin-5B (C1)-methyltransferase: cbiD (DSM2777_13890), cbiD (DSM2777_20810).
(9) Cobalt-precorrin 6 => Cobalt-dihydro-precorrin 6. Reaction R05812. No gene is listed for this step.
(10) Cobalt-dihydro-precorrin 6 => Cobalt-precorrin 7. Cobalt-dihydro-precorrin 6 + S-Adenosyl-L-methionine <=> Cobalt-precorrin 7 + S-Adenosyl-L-homocysteine + CO2 (R07774, EC 2.1.1.196). Catalysed by cobalt-precorrin-6B (C15)-methyltransferase: DSM2777_13895, DSM2777_20800.
(11) Cobalt-precorrin 7 => Cobalt-precorrin 8. Cobalt-precorrin 7 + S-Adenosyl-L-methionine <=> Cobalt-precorrin 8 + S-Adenosyl-L-homocysteine (R07775, EC 2.1.1.289). Catalysed by cobalt-precorrin-7 (C5)-methyltransferase: DSM2777_20805.
(12) Cobalt-precorrin 8 <=> Cobyrinate (R05814, EC 5.4.99.60). Catalysed by precorrin-8X/cobalt-precorrin-8 methylmutase: cbiC (DSM2777_20815).
(13) Cobyrinate => Cob(II)yrinate a,c diamide. Cobyrinate + 2 L-Glutamine + 2 ATP + 2 H2O <=> Cob(II)yrinate a,c diamide + 2 L-Glutamate + 2 ADP + 2 Orthophosphate (R05815, EC 6.3.5.11). Catalysed by cobyrinic acid a,c-diamide synthase: DSM2777_20825.

Cobalamin biosynthesis, aerobic, uroporphyrinogen III => precorrin 2 => cobyrinate a,c-diamide (module M00925, partly present):
(1) Uroporphyrinogen III => Precorrin 2. Reaction R03194 (cysG, DSM2777_13885, DSM2777_02215), as in step 6 of module M00846.
(2) Precorrin 2 => Precorrin 3A. S-Adenosyl-L-methionine + Precorrin 2 <=> S-Adenosyl-L-homocysteine + Precorrin 3A + H+ (R03948, EC 2.1.1.130). Catalysed by precorrin-2/cobalt-factor-2 C20-methyltransferase: DSM2777_13910, DSM2777_20770.
(3) Precorrin 3A => Precorrin 3B. Reaction R05217. No gene is listed for this step.
(4) Precorrin 3B => Precorrin 4. S-Adenosyl-L-methionine + Precorrin 3B <=> S-Adenosyl-L-homocysteine + Precorrin 4 (R05180, EC 2.1.1.131). Catalysed by precorrin-3B C17-methyltransferase / cobalt-factor III methyltransferase: cbiH.
(5) Precorrin 4 => Precorrin 5. S-Adenosyl-L-methionine + Precorrin 4 <=> S-Adenosyl-L-homocysteine + Precorrin 5 (R05181, EC 2.1.1.133). Catalysed by precorrin-4/cobalt-precorrin-4 C11-methyltransferase: cbiF.
(6) Precorrin 5 => Precorrin 6X. Reaction R05219. No gene is listed for this step.
(7) Precorrin 6X => Precorrin 6Y. Reaction R05150. No gene is listed for this step.
(8) Precorrin 6Y => Precorrin 8X. Reaction R05149. No gene is listed for this step.
(9) Precorrin 8X <=> Hydrogenobyrinate (R05177, EC 5.4.99.61). Catalysed by precorrin-8X/cobalt-precorrin-8 methylmutase: cbiC.
(10) Hydrogenobyrinate => Hydrogenobyrinate a,c diamide. Hydrogenobyrinate + 2 L-Glutamine + 2 ATP + 2 H2O <=> Hydrogenobyrinate a,c diamide + 2 Orthophosphate + 2 L-Glutamate + 2 ADP (R05224, EC 6.3.5.9). Catalysed by cobyrinic acid a,c-diamide synthase: DSM2777_20825.
(11) Hydrogenobyrinate a,c diamide => Cob(II)yrinate a,c diamide. Reaction R05227. No gene is listed for this step.

Further reactions:
  Coproporphyrin III => Fe-coproporphyrin III. Fe-coproporphyrin III + 2 H+ <=> Coproporphyrin III + Fe2+ (R11329, EC 4.99.1.9). Catalysed by protoporphyrin/coproporphyrin ferrochelatase: DSM2777_11940.
  Cob(I)yrinate a,c diamide => Adenosyl cobyrinate a,c diamide. Cob(I)yrinate a,c diamide + ATP <=> Adenosyl cobyrinate a,c diamide + Triphosphate (R05220, EC 2.5.1.17). Catalysed by cob(I)alamin adenosyltransferase: DSM2777_13960, DSM2777_15685.
  Uroporphyrinogen I => Coproporphyrinogen I. Uroporphyrinogen I <=> Coproporphyrinogen I + 4 CO2 (R04972, EC 4.1.1.37). Catalysed by uroporphyrinogen decarboxylase: hemE.
  Fe2+ => Fe3+. Oxygen + 4 Fe2+ + 4 H+ <=> 4 Fe3+ + 2 H2O (R00078, EC 1.16.3.1). Catalysed by bacterioferritin: DSM2777_05135.
  Heme => Heme O. Heme + H2O + trans,trans-Farnesyl diphosphate <=> Heme O + Diphosphate (R07411, EC 2.5.1.141). Catalysed by heme o synthase: DSM2777_19670.
  Cob(I)alamin => Cobamide coenzyme. ATP + Cob(I)alamin <=> Triphosphate + Cobamide coenzyme (R01492, EC 2.5.1.154, 2.5.1.17). Catalysed by ethanolamine utilization cobalamin adenosyltransferase: DSM2777_09435; cob(I)alamin adenosyltransferase: DSM2777_13960, DSM2777_15685.
  L-Threonine => L-Threonine O-3-phosphate. L-Threonine + ATP <=> L-Threonine O-3-phosphate + ADP (R06531, EC 2.7.1.177). Catalysed by L-threonine kinase: DSM2777_13880.
  L-Threonine O-3-phosphate => D-1-Aminopropan-2-ol O-phosphate. L-Threonine O-3-phosphate <=> D-1-Aminopropan-2-ol O-phosphate + CO2 (R06530, EC 4.1.1.81). Catalysed by threonine-phosphate decarboxylase: DSM2777_20830.
  Cobinamide => Adenosyl cobinamide. ATP + Cobinamide <=> Triphosphate + Adenosyl cobinamide (R07268, EC 2.5.1.17). Catalysed by cob(I)alamin adenosyltransferase: DSM2777_13960, DSM2777_15685.

Modules complete in this genome:
  Heme biosynthesis, plants and bacteria, glutamate => heme (M00121)
  Cobalamin biosynthesis, cobyrinate a,c-diamide => cobalamin (M00122)
  Siroheme biosynthesis, glutamyl-tRNA => siroheme (M00846)
